EMBL GEMs Ochrovirga pacifica S85: Mannan Metabolism
Organism: Ochrovirga pacifica S85
3 reactions and 1 gene.
The model file names no subsystems; reactions are grouped by the subsystem or pathway that their identifiers have in BiGG, VMH, KEGG or MetaCyc, so a group may be only a fragment of its pathway.

reaction | equation | compartment | EC | gene rule | PMID
Mannase | H2O + Mannotetraose -> D-Mannose + Mannotriose (beta-1,4) | cytosol | - | WP_010137150.1 | -
Mannase | H2O + Mannotriose (beta-1,4) -> D-Mannose + Mannobiose (beta-1,4) | cytosol | - | WP_010137150.1 | -
Mannase | H2O + Mannobiose (beta-1,4) -> 2 D-Mannose | cytosol | - | WP_010137150.1 | -